Glycogen biosynthesis in Heyndrickxia shackletonii

Class: Glycan biosynthesis. Proteins placed by automatic annotation (unreviewed entries).

Member: glucose-1-phosphate adenylyltransferase (EC 2.7.7.27). Genes: glgC (AN964_10615, A0A0Q3WXR6)
  alpha-D-glucose 1-phosphate + ATP + H(+) = ADP-alpha-D-glucose + diphosphate [RHEA:12120]
Member: starch synthase (EC 2.4.1.21). Genes: glgA (AN964_10625, A0A0Q3WXX2)
  [(1->4)-alpha-D-glucosyl](n) + ADP-alpha-D-glucose = [(1->4)-alpha-D-glucosyl](n+1) + ADP + H(+) [RHEA:18189]
Other members. Genes: glgB (AN964_10610, A0A0Q3TK44)
